Organism: Brassica rapa
Source: PlantRegMap

Genes with the motif in their promoter (494):
LOC103827511 LOC103827525 LOC103827607 LOC103827661 LOC103827834 LOC103827845 LOC103828021 LOC103828136 LOC103828146 LOC103828274 LOC103828629 LOC103828678 LOC103828809 LOC103829147 LOC103829251 LOC103829254 LOC103829274 LOC103829382 LOC103829495 LOC103829501 LOC103829502 LOC103829578 LOC103829612 LOC103829716 LOC103829797
LOC103830249 LOC103830250 LOC103830344 LOC103830358 LOC103830612 LOC103830691 LOC103830836 LOC103830855 LOC103831072 LOC103831129 LOC103831365 LOC103831484 LOC103831500 LOC103831792 LOC103831794 LOC103831933 LOC103832069 LOC103832112 LOC103832113 LOC103832270 LOC103832323 LOC103832472 LOC103832713 LOC103832730 LOC103832911
LOC103832995 LOC103833016 LOC103833472 LOC103833482 LOC103833548 LOC103833594 LOC103833644 LOC103833899 LOC103833920 LOC103834133 LOC103834243 LOC103834244 LOC103834362 LOC103834394 LOC103834414 LOC103834717 LOC103834836 LOC103834870 LOC103834894 LOC103834984 LOC103835072 LOC103835148 LOC103835273 LOC103835408 LOC103835501
LOC103835534 LOC103835703 LOC103835768 LOC103835940 LOC103835951 LOC103835952 LOC103835994 LOC103835996 LOC103836074 LOC103836117 LOC103836273 LOC103836286 LOC103836442 LOC103836748 LOC103836965 LOC103837013 LOC103837016 LOC103837067 LOC103837089 LOC103837115 LOC103837137 LOC103837184 LOC103837225 LOC103837256 LOC103837370
LOC103837552 LOC103837671 LOC103837672 LOC103837705 LOC103837958 LOC103838112 LOC103838154 LOC103838403 LOC103838489 LOC103838631 LOC103838774 LOC103838835 LOC103838899 LOC103838975 LOC103839050 LOC103839140 LOC103839149 LOC103839382 LOC103839611 LOC103839703 LOC103839813 LOC103839815 LOC103839857 LOC103839869 LOC103839883
LOC103839911 LOC103839965 LOC103840024 LOC103840275 LOC103840424 LOC103840544 LOC103840808 LOC103840995 LOC103841049 LOC103841155 LOC103841391 LOC103841680 LOC103841834 LOC103841918 LOC103842001 LOC103842057 LOC103842145 LOC103842190 LOC103842252 LOC103842323 LOC103842596 LOC103842650 LOC103842651 LOC103842658 LOC103842662
LOC103842734 LOC103842759 LOC103842841 LOC103842931 LOC103843107 LOC103843175 LOC103843331 LOC103843467 LOC103843494 LOC103843534 LOC103843580 LOC103843601 LOC103843777 LOC103843885 LOC103843958 LOC103844021 LOC103844047 LOC103844313 LOC103844314 LOC103844376 LOC103844400 LOC103844401 LOC103844475 LOC103844558 LOC103844561
LOC103844619 LOC103844741 LOC103844803 LOC103844947 LOC103845014 LOC103845070 LOC103845201 LOC103845241 LOC103845553 LOC103845607 LOC103845632 LOC103845662 LOC103845709 LOC103845735 LOC103845744 LOC103845750 LOC103845858 LOC103845956 LOC103845980 LOC103846014 LOC103846055 LOC103846074 LOC103846155 LOC103846431 LOC103846694
LOC103847019 LOC103847230 LOC103847321 LOC103847387 LOC103847667 LOC103848293 LOC103848358 LOC103848424 LOC103848425 LOC103848504 LOC103848615 LOC103848768 LOC103848855 LOC103848963 LOC103849070 LOC103849208 LOC103849256 LOC103849334 LOC103849416 LOC103849755 LOC103849826 LOC103849829 LOC103850000 LOC103850106 LOC103850125
LOC103850402 LOC103850474 LOC103850585 LOC103850593 LOC103850603 LOC103850605 LOC103851077 LOC103851334 LOC103851468 LOC103851573 LOC103851765 LOC103852071 LOC103852102 LOC103852235 LOC103852275 LOC103852306 LOC103852512 LOC103852569 LOC103852631 LOC103852731 LOC103852741 LOC103852799 LOC103852850 LOC103853047 LOC103853168
LOC103853251 LOC103853290 LOC103853350 LOC103853545 LOC103853628 LOC103853637 LOC103853716 LOC103854055 LOC103854106 LOC103854317 LOC103854318 LOC103854374 LOC103854436 LOC103854509 LOC103854689 LOC103854754 LOC103854764 LOC103854826 LOC103854879 LOC103854921 LOC103854968 LOC103855039 LOC103855101 LOC103855108 LOC103855285
LOC103855293 LOC103855299 LOC103855478 LOC103855615 LOC103856037 LOC103856250 LOC103856263 LOC103856303 LOC103856304 LOC103856388 LOC103856538 LOC103856632 LOC103856768 LOC103857178 LOC103857222 LOC103857268 LOC103857269 LOC103857287 LOC103857464 LOC103857550 LOC103857677 LOC103857710 LOC103857945 LOC103858462 LOC103858543
LOC103858637 LOC103859279 LOC103859333 LOC103859375 LOC103859432 LOC103859582 LOC103859909 LOC103859932 LOC103860031 LOC103860038 LOC103860050 LOC103860074 LOC103860159 LOC103860176 LOC103860350 LOC103860384 LOC103860399 LOC103860665 LOC103860808 LOC103860897 LOC103861112 LOC103861253 LOC103861283 LOC103861314 LOC103861353
LOC103861480 LOC103861498 LOC103861509 LOC103861531 LOC103861573 LOC103861574 LOC103861601 LOC103861735 LOC103861765 LOC103861768 LOC103861962 LOC103861995 LOC103862054 LOC103862130 LOC103862239 LOC103862268 LOC103862363 LOC103862457 LOC103862504 LOC103862589 LOC103862640 LOC103862653 LOC103862793 LOC103862854 LOC103863180
LOC103863329 LOC103863399 LOC103863486 LOC103863719 LOC103863723 LOC103863729 LOC103863730 LOC103863997 LOC103864065 LOC103864095 LOC103864096 LOC103864213 LOC103864310 LOC103864334 LOC103864479 LOC103864595 LOC103864597 LOC103864791 LOC103864939 LOC103865107 LOC103865124 LOC103865303 LOC103865417 LOC103865776 LOC103865933
LOC103866175 LOC103866207 LOC103866382 LOC103866593 LOC103866628 LOC103866690 LOC103866787 LOC103866856 LOC103866899 LOC103866926 LOC103866929 LOC103867011 LOC103867156 LOC103867242 LOC103867248 LOC103867270 LOC103867329 LOC103867437 LOC103867451 LOC103867537 LOC103867749 LOC103867750 LOC103867797 LOC103867815 LOC103867953
LOC103868049 LOC103868050 LOC103868053 LOC103868148 LOC103868208 LOC103868289 LOC103868358 LOC103868404 LOC103868719 LOC103868727 LOC103868761 LOC103869011 LOC103869139 LOC103869140 LOC103869259 LOC103869262 LOC103869407 LOC103869435 LOC103869443 LOC103869519 LOC103869621 LOC103869782 LOC103869806 LOC103869830 LOC103869831
LOC103869935 LOC103870010 LOC103870108 LOC103870209 LOC103870211 LOC103870270 LOC103870694 LOC103870848 LOC103870893 LOC103870894 LOC103870976 LOC103871018 LOC103871029 LOC103871202 LOC103871260 LOC103871359 LOC103871467 LOC103871485 LOC103871550 LOC103871583 LOC103871674 LOC103871678 LOC103871810 LOC103871819 LOC103871867
LOC103872073 LOC103872149 LOC103872261 LOC103872314 LOC103872449 LOC103872753 LOC103872794 LOC103872874 LOC103873163 LOC103873171 LOC103873198 LOC103873199 LOC103873292 LOC103873527 LOC103873580 LOC103873642 LOC103873643 LOC103873755 LOC103873944 LOC103873966 LOC103874059 LOC103874262 LOC103874301 LOC103874314 LOC103874325
LOC103874383 LOC103874399 LOC103874427 LOC103874489 LOC103874581 LOC103874733 LOC103874760 LOC103874883 LOC103874949 LOC103875227 LOC103875330 LOC103875434 MIR5714 TRNAE-UUC TRNAH-GUG TRNAI-UAU TRNAK-UUU TRNAS-CGA TRNAV-UAC

Regulon: LOC103872632 targets
